# Cytoskeleton in muscle cells - Ferrigenium kumadai
KEGG pathway fku04820
Organism: Ferrigenium kumadai (Prokaryotes > Bacteria > Betaproteobacteria > Ferrigenium)
Derived from the reference map by orthology, which does not show that the pathway is active here.
Class: Cellular Processes > Cell motility

## Genes
* FGKAn22_02350: ATPase [K01539; EC 7.2.2.13]
* eno (FGKAn22_09280): enolase [K01689; EC 4.2.1.11]
